AGORA2 Pantoea agglomerans 3: Unassigned
Organism: Pantoea agglomerans 3
5 reactions and 4 genes.
Reactions are grouped by the subsystem they have in other AGORA2 strains.

1. Propanoate:CoA ligase (AMP-forming) irreversible
   ATP + H+ + Propionate -> Propinol adenylate + Diphosphate  (cytoplasm)
   Genes: Pantoea_agglomerans_3__.RAST.CDS.2757

2. Propinol Adenylate:Coa Ligase (AMP-Forming) Ec:6.2.1.17 Ec:6.2.1.1
   Propinol adenylate + CoA <-> AMP + H+ + Propanoyl-CoA  (cytoplasm)
   Genes: Pantoea_agglomerans_3__.RAST.CDS.2757
   MetaNetX MNXR5630

3. ATP:(R)-Glycerate 3-Phosphotransferase Ec:2.7.1.31
   ATP + D-glycerate -> 3-Phospho-D-glycerate + ADP + H+  (cytoplasm)
   Genes: Pantoea_agglomerans_3__.RAST.CDS.253 or Pantoea_agglomerans_3__.RAST.CDS.67
   MetaNetX MNXR2756

4. Isocitrate:NADP+ Oxidoreductase (Decarboxylating) Ec:1.1.1.42
   Isocitrate + NADP+ <-> oxalatosuccinate(3-) + H+ + NADPH  (cytoplasm)
   Genes: Pantoea_agglomerans_3__.RAST.CDS.1583
   KEGG R01899; MetaNetX MNXR105340

5. Oxalosuccinate:NADP+ Oxidoreductase (Decarboxylating) Ec:1.1.1.42
   oxalatosuccinate(3-) + H+ -> 2-Oxoglutarate + CO2  (cytoplasm)
   Genes: Pantoea_agglomerans_3__.RAST.CDS.1583
   KEGG R00268; MetaNetX MNXR105305

Genes: Pantoea_agglomerans_3__.RAST.CDS.1583, Pantoea_agglomerans_3__.RAST.CDS.2757, Pantoea_agglomerans_3__.RAST.CDS.253, Pantoea_agglomerans_3__.RAST.CDS.67